Phospholipid metabolism in Mycoplasmopsis bovirhinis

Class: Lipid metabolism. Proteins placed by automatic annotation (unreviewed entries).

Member: acyl phosphate:glycerol-3-phosphate acyltransferase (EC 2.3.1.275). Genes: plsY (NCTC10118_00449, A0A224AWN7)
  an acyl phosphate + sn-glycerol 3-phosphate = a 1-acyl-sn-glycero-3-phosphate + phosphate [RHEA:34075]
Member: phosphate acyltransferase (EC 2.3.1.274). Genes: plsX (NCTC10118_00257, A0A449ADH9)
  a fatty acyl-[ACP] + phosphate = an acyl phosphate + holo-[ACP] [RHEA:42292]
